Pathway: Glycerophospholipid metabolism - Thiobacillus denitrificans
KEGG pathway tbd00564
Organism: Thiobacillus denitrificans (Prokaryotes > Bacteria > Betaproteobacteria > Thiobacillus)
Projected from a reference pathway through KEGG orthologs, so not all of it need apply to this organism.
Class: Metabolism > Lipid metabolism

## Phosphatidylethanolamine (PE) biosynthesis, PA => PS => PE (module M00093, complete in this genome)
Step 1: Phosphatidate => CDP-diacylglycerol. CTP + Phosphatidate <=> Diphosphate + CDP-diacylglycerol (R01799, EC 2.7.7.41). Catalysed by phosphatidate cytidylyltransferase: Tbd_0790.
Step 2: CDP-diacylglycerol => Phosphatidylserine. CDP-diacylglycerol + L-Serine <=> CMP + Phosphatidylserine (R01800, EC 2.7.8.8). Catalysed by CDP-diacylglycerol---serine O-phosphatidyltransferase: Tbd_1482, Tbd_1987.
Step 3: Phosphatidylserine => Phosphatidylethanolamine. Phosphatidylserine <=> Phosphatidylethanolamine + CO2 (R02055, EC 4.1.1.65). Catalysed by phosphatidylserine decarboxylase: Tbd_1988.

## Further reactions
Phosphatidylcholine => Phosphatidate. Phosphatidylcholine + H2O <=> Phosphatidate + Choline (R01310, EC 3.1.4.4). Catalysed by phospholipase D1/2: Tbd_1474.
1,2-Diacyl-sn-glycerol => Phosphatidate. ATP + 1,2-Diacyl-sn-glycerol <=> ADP + Phosphatidate (R02240, EC 2.7.1.107). Catalysed by diacylglycerol kinase (ATP): Tbd_0172.
Phosphatidylcholine => 1-Acyl-sn-glycero-3-phosphocholine. Phosphatidylcholine + H2O <=> 1-Acyl-sn-glycero-3-phosphocholine + Fatty acid (R01315, EC 3.1.1.4). Catalysed by phospholipase A1/A2: Tbd_0096.
Phosphatidylcholine => 2-Acyl-sn-glycero-3-phosphocholine. Phosphatidylcholine + H2O <=> 2-Acyl-sn-glycero-3-phosphocholine + Fatty acid (R01316, EC 3.1.1.32). Catalysed by phospholipase A1/A2: Tbd_0096.
sn-Glycero-3-phosphocholine => sn-Glycerol 3-phosphate + Choline. sn-Glycero-3-phosphocholine + H2O <=> Choline + sn-Glycerol 3-phosphate (R01030, EC 3.1.4.46). Catalysed by glycerophosphoryl diester phosphodiesterase: Tbd_2691.
sn-Glycerol 3-phosphate <=> Glycerone phosphate. sn-Glycerol 3-phosphate + NAD+ <=> Glycerone phosphate + NADH + H+ (R00842, EC 1.1.1.94). Catalysed by glycerol-3-phosphate dehydrogenase (NAD(P)+): Tbd_2404.
1-Acyl-sn-glycerol 3-phosphate => Phosphatidate. Phosphatidate + CoA <=> 1-Acyl-sn-glycerol 3-phosphate + Acyl-CoA (R02241, EC 2.3.1.51). Catalysed by 1-acyl-sn-glycerol-3-phosphate acyltransferase: Tbd_0169, Tbd_2345.
sn-Glycerol 3-phosphate <=> Glycerone phosphate. sn-Glycerol 3-phosphate + NADP+ <=> Glycerone phosphate + NADPH + H+ (R00844, EC 1.1.1.94). Catalysed by glycerol-3-phosphate dehydrogenase (NAD(P)+): Tbd_2404.
sn-Glycerol 3-phosphate <=> Glycerone phosphate. sn-Glycerol 3-phosphate + FAD <=> Glycerone phosphate + FADH2 (R00848, EC 1.1.5.3). Catalysed by glycerol-3-phosphate dehydrogenase subunit C: Tbd_1107.
sn-Glycerol 3-phosphate => 1-Acyl-sn-glycerol 3-phosphate. Acyl phosphate + sn-Glycerol 3-phosphate <=> 1-Acyl-sn-glycerol 3-phosphate + Orthophosphate (R12241, EC 2.3.1.275). Catalysed by acyl phosphate:glycerol-3-phosphate acyltransferase: Tbd_2382.
Phosphatidylserine => 2-Acyl-sn-glycero-3-phosphoserine. Phosphatidylserine + H2O <=> 2-Acyl-sn-glycero-3-phosphoserine + Fatty acid (R04034, EC 3.1.1.32). Catalysed by phospholipase A1/A2: Tbd_0096.
Phosphatidylethanolamine => Phosphatidate. Phosphatidylethanolamine + H2O <=> Ethanolamine + Phosphatidate (R02051, EC 3.1.4.4). Catalysed by phospholipase D1/2: Tbd_1474.
Phosphatidylethanolamine => 1-Acyl-sn-glycero-3-phosphoethanolamine. Phosphatidylethanolamine + H2O <=> 1-Acyl-sn-glycero-3-phosphoethanolamine + Fatty acid (R02053, EC 3.1.1.4). Catalysed by phospholipase A1/A2: Tbd_0096.
sn-Glycero-3-phosphoethanolamine => Ethanolamine + sn-Glycerol 3-phosphate. sn-Glycero-3-phosphoethanolamine + H2O <=> Ethanolamine + sn-Glycerol 3-phosphate (R01470, EC 3.1.4.46). Catalysed by glycerophosphoryl diester phosphodiesterase: Tbd_2691.
Phosphatidylethanolamine => 2-Acyl-sn-glycero-3-phosphoethanolamine. Phosphatidylethanolamine + H2O <=> 2-Acyl-sn-glycero-3-phosphoethanolamine + Fatty acid (R02054, EC 3.1.1.32). Catalysed by phospholipase A1/A2: Tbd_0096.
CDP-diacylglycerol => Phosphatidylglycerophosphate. CDP-diacylglycerol + sn-Glycerol 3-phosphate <=> CMP + Phosphatidylglycerophosphate (R01801, EC 2.7.8.5). Catalysed by CDP-diacylglycerol---glycerol-3-phosphate 3-phosphatidyltransferase: Tbd_0700.
Phosphatidylglycerophosphate => Phosphatidylglycerol. Phosphatidylglycerophosphate + H2O <=> Phosphatidylglycerol + Orthophosphate (R02029, EC 3.1.3.27). Catalysed by phosphatidylglycerophosphatase A: Tbd_2194.
CDP-diacylglycerol + Phosphatidylglycerol => Cardiolipin. Phosphatidylglycerol + CDP-diacylglycerol <=> Cardiolipin + CMP (R02030, EC 2.7.8.41). Catalysed by cardiolipin synthase (CMP-forming): Tbd_2007.
Phosphatidylglycerol => Cardiolipin. 2 Phosphatidylglycerol <=> Cardiolipin + Glycerol (R07390, EC 2.7.8.-). Catalysed by cardiolipin synthase A/B: Tbd_0446, Tbd_2243.

## Modules complete in this genome
Phosphatidylethanolamine (PE) biosynthesis, PA => PS => PE (M00093)
